EMBL GEMs Lutibacter profundi LP1: Central Metabolism
Organism: Lutibacter profundi LP1
4 reactions and 6 genes.
The model file names no subsystems; reactions are grouped by the subsystem or pathway that their identifiers have in BiGG, VMH, KEGG or MetaCyc, so a group may be only a fragment of its pathway.

1. Fumarate reductase / succinate dehydrogenase (irreversible) (periplasmic, membrane potential dissipating)
   Menaquinone 8 [cytosol] + Succinate [cytosol] + 2 H+ [periplasm] → Fumarate [cytosol] + 2 H+ [cytosol] + Menaquinol 8 [cytosol]
   Genes: WP_068209302.1 and WP_068209305.1 and WP_068209308.1

2. Glycerol-3-phosphate dehydrogenase (FAD), EC 1.1.99.5
   FAD + Glycerol 3-phosphate → Dihydroxyacetone phosphate + FADH2  (cytosol)
   Genes: WP_068211652.1

3. Pyruvate synthase
   CoA + Pyruvate + Ferredoxin (oxidized form 4:2) → Acetyl-CoA + CO2 + H+ + Ferredoxin (reduced form 4:2)  (cytosol)
   Genes: WP_068205540.1

4. Pyruvate,phosphate dikinase., EC 2.7.9.1
   ATP + Phosphate + Pyruvate → AMP + H+ + Phosphoenolpyruvate + Diphosphate  (cytosol)
   Genes: WP_068205684.1